L-histidine biosynthesis in Thermanaerosceptrum fracticalcis

Class: Amino-acid biosynthesis. Proteins placed by automatic annotation (unreviewed entries).

Sub-pathway: L-histidine from 5-phospho-alpha-D-ribose 1-diphosphate
Step 1 of 9: ATP phosphoribosyltransferase (EC 2.4.2.17). Genes: hisG (BR63_16225, A0A7G6E6H4)
  1-(5-phospho-beta-D-ribosyl)-ATP + diphosphate = 5-phospho-alpha-D-ribose 1-diphosphate + ATP [RHEA:18473]
Step 3 of 9: phosphoribosyl-AMP cyclohydrolase (EC 3.5.4.19); phosphoribosyl-ATP diphosphatase (EC 3.6.1.31). Genes: hisI (BR63_16255, A0A7G6E6I0)
  1-(5-phospho-beta-D-ribosyl)-5'-AMP + H2O = 1-(5-phospho-beta-D-ribosyl)-5-[(5-phospho-beta-D-ribosylamino)methylideneamino]imidazole-4-carboxamide [RHEA:20049]
  1-(5-phospho-beta-D-ribosyl)-ATP + H2O = 1-(5-phospho-beta-D-ribosyl)-5'-AMP + diphosphate + H(+) [RHEA:22828]
Step 4 of 9: 1-(5-phosphoribosyl)-5-[(5-phosphoribosylamino)methylideneamino]imidazole-4-carboxamide isomerase (EC 5.3.1.16). Genes: hisA (BR63_16245, A0A7G6E6H8)
  1-(5-phospho-beta-D-ribosyl)-5-[(5-phospho-beta-D-ribosylamino)methylideneamino]imidazole-4-carboxamide = 5-[(5-phospho-1-deoxy-D-ribulos-1-ylimino)methylamino]-1-(5-phospho-beta-D-ribosyl)imidazole-4-carboxamide [RHEA:15469]
Step 5 of 9: imidazole glycerol-phosphate synthase (EC 4.3.2.10). Genes: hisF (BR63_16250, A0A7G6E6H9)
  5-[(5-phospho-1-deoxy-D-ribulos-1-ylimino)methylamino]-1-(5-phospho-beta-D-ribosyl)imidazole-4-carboxamide + L-glutamine = D-erythro-1-(imidazol-4-yl)glycerol 3-phosphate + 5-amino-1-(5-phospho-beta-D-ribosyl)imidazole-4-carboxamide + L-glutamate + H(+) [RHEA:24793]
Step 5 of 9: imidazole glycerol-phosphate synthase (EC 4.3.2.10); glutaminase (EC 3.5.1.2). Genes: hisH (BR63_16240, A0A7G6E6H7)
  5-[(5-phospho-1-deoxy-D-ribulos-1-ylimino)methylamino]-1-(5-phospho-beta-D-ribosyl)imidazole-4-carboxamide + L-glutamine = D-erythro-1-(imidazol-4-yl)glycerol 3-phosphate + 5-amino-1-(5-phospho-beta-D-ribosyl)imidazole-4-carboxamide + L-glutamate + H(+) [RHEA:24793]
  L-glutamine + H2O = L-glutamate + NH4(+) [RHEA:15889]
Step 6 of 9: imidazoleglycerol-phosphate dehydratase (EC 4.2.1.19). Genes: hisB (BR63_16235, A0A7G6E6H6)
  D-erythro-1-(imidazol-4-yl)glycerol 3-phosphate = 3-(imidazol-4-yl)-2-oxopropyl phosphate + H2O [RHEA:11040]
Step 7 of 9: histidinol-phosphate transaminase (EC 2.6.1.9). Genes: hisC (BR63_04645, A0A7G6E0Q4), hisC (BR63_18790, A0A7G6E7S9)
  L-histidinol phosphate + 2-oxoglutarate = 3-(imidazol-4-yl)-2-oxopropyl phosphate + L-glutamate [RHEA:23744]
Step 8 of 9: histidinol-phosphatase (EC 3.1.3.15). Genes: BR63_01460 (A0A7G6DZ49)
  L-histidinol phosphate + H2O = L-histidinol + phosphate [RHEA:14465]
Step 9 of 9: histidinol dehydrogenase (EC 1.1.1.23). Genes: hisD (BR63_16230, A0A7G6E6H5)
  L-histidinol + 2 NAD(+) + H2O = L-histidine + 2 NADH + 3 H(+) [RHEA:20641]

Not placed at a step:
Other members. Genes: hisZ (BR63_16220, A0A7G6E6H3)
